# Ascorbate and aldarate metabolism - Neopusillimonas aestuarii
KEGG pathway pud00053
Organism: Neopusillimonas aestuarii (Prokaryotes > Bacteria > Betaproteobacteria > Neopusillimonas)
Genes are placed on KEGG's reference pathway by orthology. The organism may not use every step.
Only part of this genome's gene assignments is listed here.
Class: Metabolism > Carbohydrate metabolism

Reactions
- D-Glucuronolactone <=> D-Glucarate. D-Glucuronolactone + NAD+ + 2 H2O <=> D-Glucarate + NADH + H+ (R02957, EC 1.2.1.3). Catalysed by aldehyde dehydrogenase (NAD+): G9Q38_01380.
- 2,5-Dioxopentanoate <=> 2-Oxoglutarate. 2,5-Dioxopentanoate + NADP+ + H2O <=> 2-Oxoglutarate + NADPH + H+ (R00264, EC 1.2.1.3). Catalysed by aldehyde dehydrogenase (NAD+): G9Q38_01380.
- 5-Dehydro-4-deoxy-D-glucarate <=> 2-Hydroxy-3-oxopropanoate + Pyruvate. 5-Dehydro-4-deoxy-D-glucarate <=> Pyruvate + 2-Hydroxy-3-oxopropanoate (R02754, EC 4.1.2.20). Catalysed by 2-dehydro-3-deoxyglucarate aldolase: G9Q38_13725.
- 2-Hydroxy-3-oxopropanoate + Pyruvate <=> 2-Dehydro-3-deoxy-D-glucarate (R03277, EC 4.1.2.20). Catalysed by 2-dehydro-3-deoxyglucarate aldolase: G9Q38_13725.
